Organism: Castanea mollissima
Source: PlantRegMap (part 1 of 2)

Genes with the motif in their promoter (2232):
augustus_masked-scaffold00006-abinit-gene-2.1, augustus_masked-scaffold00032-abinit-gene-2.2, augustus_masked-scaffold00036-abinit-gene-1.13, augustus_masked-scaffold00047-abinit-gene-0.2, augustus_masked-scaffold00084-abinit-gene-1.8, augustus_masked-scaffold00102-abinit-gene-1.3, augustus_masked-scaffold00134-abinit-gene-1.1, augustus_masked-scaffold00195-abinit-gene-1.10, augustus_masked-scaffold00220-abinit-gene-1.3, augustus_masked-scaffold00256-abinit-gene-0.3, augustus_masked-scaffold00258-abinit-gene-0.17, augustus_masked-scaffold00295-abinit-gene-1.1, augustus_masked-scaffold00302-abinit-gene-0.9, augustus_masked-scaffold00325-abinit-gene-0.13, augustus_masked-scaffold00444-abinit-gene-0.17, augustus_masked-scaffold00464-abinit-gene-1.1, augustus_masked-scaffold00479-abinit-gene-1.1, augustus_masked-scaffold00489-abinit-gene-0.8, augustus_masked-scaffold00494-abinit-gene-0.5, augustus_masked-scaffold00507-abinit-gene-0.11, augustus_masked-scaffold00549-abinit-gene-0.2, augustus_masked-scaffold00553-abinit-gene-0.2, augustus_masked-scaffold00671-abinit-gene-0.5, augustus_masked-scaffold00675-abinit-gene-0.0, augustus_masked-scaffold00680-abinit-gene-0.8,
augustus_masked-scaffold00701-abinit-gene-0.4, augustus_masked-scaffold00702-abinit-gene-0.1, augustus_masked-scaffold00713-abinit-gene-0.1, augustus_masked-scaffold00745-abinit-gene-0.7, augustus_masked-scaffold00796-abinit-gene-0.3, augustus_masked-scaffold00824-abinit-gene-0.6, augustus_masked-scaffold00850-abinit-gene-0.0, augustus_masked-scaffold00932-abinit-gene-0.14, augustus_masked-scaffold00961-abinit-gene-0.0, augustus_masked-scaffold01144-abinit-gene-0.13, augustus_masked-scaffold01167-abinit-gene-0.2, augustus_masked-scaffold01168-abinit-gene-0.0, augustus_masked-scaffold01277-abinit-gene-0.2, augustus_masked-scaffold01289-abinit-gene-0.10, augustus_masked-scaffold01347-abinit-gene-0.0, augustus_masked-scaffold01355-abinit-gene-0.0, augustus_masked-scaffold01367-abinit-gene-0.14, augustus_masked-scaffold01441-abinit-gene-0.10, augustus_masked-scaffold01503-abinit-gene-0.13, augustus_masked-scaffold01684-abinit-gene-0.0, augustus_masked-scaffold01703-abinit-gene-0.2, augustus_masked-scaffold01706-abinit-gene-0.1, augustus_masked-scaffold01808-abinit-gene-0.8, augustus_masked-scaffold01934-abinit-gene-0.3, augustus_masked-scaffold01945-abinit-gene-0.11,
augustus_masked-scaffold01993-abinit-gene-0.2, augustus_masked-scaffold02110-abinit-gene-0.0, augustus_masked-scaffold02110-abinit-gene-0.1, augustus_masked-scaffold02119-abinit-gene-0.10, augustus_masked-scaffold02133-abinit-gene-0.6, augustus_masked-scaffold02198-abinit-gene-0.2, augustus_masked-scaffold02233-abinit-gene-0.5, augustus_masked-scaffold02269-abinit-gene-0.11, augustus_masked-scaffold02379-abinit-gene-0.7, augustus_masked-scaffold02416-abinit-gene-0.10, augustus_masked-scaffold02427-abinit-gene-0.12, augustus_masked-scaffold02490-abinit-gene-0.7, augustus_masked-scaffold02530-abinit-gene-0.7, augustus_masked-scaffold02552-abinit-gene-0.0, augustus_masked-scaffold02666-abinit-gene-0.6, augustus_masked-scaffold02684-abinit-gene-0.6, augustus_masked-scaffold02872-abinit-gene-0.1, augustus_masked-scaffold02924-abinit-gene-0.6, augustus_masked-scaffold03011-abinit-gene-0.8, augustus_masked-scaffold03101-abinit-gene-0.2, augustus_masked-scaffold03202-abinit-gene-0.8, augustus_masked-scaffold03207-abinit-gene-0.2, augustus_masked-scaffold03381-abinit-gene-0.1, augustus_masked-scaffold03491-abinit-gene-0.7, augustus_masked-scaffold03534-abinit-gene-0.3,
augustus_masked-scaffold03580-abinit-gene-0.5, augustus_masked-scaffold03625-abinit-gene-0.6, augustus_masked-scaffold03645-abinit-gene-0.1, augustus_masked-scaffold03740-abinit-gene-0.3, augustus_masked-scaffold03747-abinit-gene-0.1, augustus_masked-scaffold03954-abinit-gene-0.8, augustus_masked-scaffold04298-abinit-gene-0.0, augustus_masked-scaffold04443-abinit-gene-0.0, augustus_masked-scaffold04443-abinit-gene-0.2, augustus_masked-scaffold04594-abinit-gene-0.3, augustus_masked-scaffold04654-abinit-gene-0.1, augustus_masked-scaffold04783-abinit-gene-0.4, augustus_masked-scaffold04863-abinit-gene-0.0, augustus_masked-scaffold04983-abinit-gene-0.2, augustus_masked-scaffold05029-abinit-gene-0.4, augustus_masked-scaffold05040-abinit-gene-0.5, augustus_masked-scaffold05173-abinit-gene-0.4, augustus_masked-scaffold05204-abinit-gene-0.1, augustus_masked-scaffold05248-abinit-gene-0.7, augustus_masked-scaffold05345-abinit-gene-0.1, augustus_masked-scaffold05385-abinit-gene-0.4, augustus_masked-scaffold05531-abinit-gene-0.1, augustus_masked-scaffold05538-abinit-gene-0.3, augustus_masked-scaffold05591-abinit-gene-0.0, augustus_masked-scaffold05737-abinit-gene-0.0,
augustus_masked-scaffold05845-abinit-gene-0.3, augustus_masked-scaffold05989-abinit-gene-0.0, augustus_masked-scaffold06487-abinit-gene-0.1, augustus_masked-scaffold06760-abinit-gene-0.0, augustus_masked-scaffold06782-abinit-gene-0.2, augustus_masked-scaffold06951-abinit-gene-0.1, augustus_masked-scaffold07162-abinit-gene-0.5, augustus_masked-scaffold07167-abinit-gene-0.0, augustus_masked-scaffold07278-abinit-gene-0.2, augustus_masked-scaffold07778-abinit-gene-0.7, augustus_masked-scaffold08058-abinit-gene-0.2, augustus_masked-scaffold08107-abinit-gene-0.2, augustus_masked-scaffold08120-abinit-gene-0.2, augustus_masked-scaffold08314-abinit-gene-0.2, augustus_masked-scaffold08377-abinit-gene-0.2, augustus_masked-scaffold08675-abinit-gene-0.0, augustus_masked-scaffold08811-abinit-gene-0.3, augustus_masked-scaffold08864-abinit-gene-0.3, augustus_masked-scaffold08938-abinit-gene-0.0, augustus_masked-scaffold09027-abinit-gene-0.1, augustus_masked-scaffold09093-abinit-gene-0.0, augustus_masked-scaffold09298-abinit-gene-0.3, augustus_masked-scaffold09318-abinit-gene-0.5, augustus_masked-scaffold09356-abinit-gene-0.1, augustus_masked-scaffold09384-abinit-gene-0.0,
augustus_masked-scaffold09652-abinit-gene-0.0, augustus_masked-scaffold09709-abinit-gene-0.3, augustus_masked-scaffold09838-abinit-gene-0.0, augustus_masked-scaffold10363-abinit-gene-0.0, augustus_masked-scaffold10363-abinit-gene-0.1, augustus_masked-scaffold10643-abinit-gene-0.3, augustus_masked-scaffold10650-abinit-gene-0.3, augustus_masked-scaffold10804-abinit-gene-0.0, augustus_masked-scaffold11163-abinit-gene-0.0, augustus_masked-scaffold11194-abinit-gene-0.0, augustus_masked-scaffold11350-abinit-gene-0.2, augustus_masked-scaffold11975-abinit-gene-0.0, augustus_masked-scaffold12323-abinit-gene-0.0, augustus_masked-scaffold13469-abinit-gene-0.1, augustus_masked-scaffold14703-abinit-gene-0.2, augustus_masked-scaffold14986-abinit-gene-0.0, augustus_masked-scaffold15480-abinit-gene-0.0, augustus_masked-scaffold15582-abinit-gene-0.3, augustus_masked-scaffold15715-abinit-gene-0.0, augustus_masked-scaffold17250-abinit-gene-0.1, augustus_masked-scaffold17875-abinit-gene-0.0, augustus_masked-scaffold20972-abinit-gene-0.3, augustus_masked-scaffold22677-abinit-gene-0.0, augustus_masked-scaffold22868-abinit-gene-0.0, augustus_masked-scaffold24264-abinit-gene-0.0,
augustus_masked-scaffold26219-abinit-gene-0.0, augustus_masked-scaffold29054-abinit-gene-0.0, augustus_masked-scaffold29527-abinit-gene-0.0, augustus_masked-scaffold29570-abinit-gene-0.0, augustus_masked-scaffold33687-abinit-gene-0.0, augustus_masked-scaffold33742-abinit-gene-0.0, augustus_masked-scaffold34101-abinit-gene-0.0, augustus_masked-scaffold35875-abinit-gene-0.0, augustus_masked-scaffold36440-abinit-gene-0.0, augustus_masked-scaffold37360-abinit-gene-0.0, augustus_masked-scaffold39269-abinit-gene-0.0, g10063, g10109, g10140, g10166, g10459, g10630, g10631, g10716, g10747, g10776, g10777, g10786, g10787, g10804,
g10822, g10851, g10888, g10901, g10914, g10942, g10946, g1097, g10971, g10972, g10974, g11017, g11019, g11075, g11083, g111, g11146, g11152, g11262, g11287, g11289, g11341, g11388, g11405, g11416,
g11444, g11648, g11753, g11801, g11885, g1190, g11923, g11935, g1196, g11977, g11994, g12112, g12113, g12122, g12127, g12299, g12306, g12314, g12347, g12355, g12375, g12481, g12502, g12505, g12562,
g12564, g1258, g1259, g1265, g12703, g1272, g12741, g12922, g12941, g12986, g1305, g13145, g13155, g13171, g13233, g13277, g13280, g13289, g13305, g13307, g1335, g13352, g13371, g13562, g13679,
g13754, g13759, g13784, g13850, g13917, g13986, g13995, g14011, g14012, g14057, g14112, g1417, g14271, g14292, g14312, g14314, g1432, g14335, g14364, g14403, g14409, g14415, g14429, g14430, g14479,
g1455, g14583, g14686, g14689, g14691, g147, g14700, g14759, g148, g14839, g1494, g14999, g15006, g15094, g15124, g15176, g15177, g1523, g15258, g15306, g15358, g15386, g15431, g15507, g15533,
g15599, g1560, g15773, g15789, g15790, g15801, g15834, g1585, g15866, g159, g15905, g1591, g15926, g15953, g15969, g1602, g16067, g16090, g16212, g16268, g16274, g1628, g16330, g16436, g16483,
g16484, g16510, g16516, g16626, g16630, g16673, g1668, g16690, g16768, g16818, g16834, g1684, g16970, g17001, g17007, g17037, g17054, g17085, g17156, g17201, g17242, g17301, g17384, g17497, g17506,
g17511, g17605, g17666, g17704, g17709, g17724, g17777, g17857, g17875, g17877, g17906, g17989, g18007, g18011, g18041, g18104, g18120, g18121, g18146, g18192, g18203, g18248, g18316, g18394, g18403,
g1848, g1854, g18594, g18631, g18672, g18685, g18741, g18742, g18797, g18876, g18928, g19010, g19024, g19052, g19078, g1910, g19108, g1915, g19187, g19202, g19211, g19226, g19234, g1931, g19329,
g19340, g19426, g19441, g1952, g19520, g19569, g19640, g19664, g19678, g19745, g19936, g19937, g19939, g19942, g19962, g19964, g19969, g1997, g1998, g20000, g20002, g20051, g2010, g20120, g20167,
g20170, g2019, g20234, g20288, g20337, g2043, g2044, g20446, g20489, g20564, g20612, g20640, g20733, g20847, g20986, g21, g21029, g21089, g21090, g21185, g21262, g21293, g21299, g21354, g21365,
g21367, g21453, g21455, g21468, g21491, g21549, g21550, g21574, g21612, g21638, g21653, g21707, g21786, g21843, g21848, g21861, g21906, g21907, g22019, g22070, g22079, g22105, g22108, g22109, g22140,
g22144, g22153, g22209, g22251, g22254, g22265, g22311, g22422, g22431, g22468, g22517, g22571, g2264, g22722, g22778, g22796, g22861, g22865, g22879, g22888, g22889, g22905, g2291, g22940, g22949,
g23247, g23310, g23320, g23479, g23484, g23505, g23559, g23573, g23626, g23633, g23640, g23724, g23725, g23747, g23822, g23860, g23861, g23948, g24263, g24344, g24388, g24471, g2456, g24568, g24663,
g2476, g24796, g24967, g25016, g25171, g2521, g25276, g2540, g25430, g25443, g2557, g25607, g25609, g25640, g25645, g25689, g25690, g25715, g25752, g25816, g2585, g25887, g25912, g2592, g25936,
g26046, g2610, g26195, g26217, g26257, g26271, g26298, g26365, g26463, g26512, g26578, g26595, g26744, g26757, g26764, g26765, g26795, g26796, g26884, g26916, g27100, g27101, g27123, g27130, g27146,
g272, g27201, g27230, g27238, g27320, g27338, g27367, g2738, g27529, g27551, g27573, g27596, g27621, g27625, g27629, g27666, g27695, g27752, g27794, g27825, g27887, g27918, g27966, g27973, g28056,
g28070, g28080, g28143, g28155, g2820, g28312, g2835, g28354, g28489, g28536, g28551, g28552, g2857, g28683, g28738, g28785, g28818, g28833, g28933, g28967, g29021, g29046, g29049, g29066, g2920,
g29226, g29253, g29333, g29379, g29391, g29397, g29444, g29500, g29520, g29528, g29594, g29606, g29621, g29632, g29633, g29661, g29737, g29748, g29795, g29825, g29826, g2994, g30063, g30133, g30172,
g30190, g30202, g30213, g30215, g30217, g30368, g30370, g30405, g30415, g30446, g30490, g30572, g30775, g30803, g30815, g30855, g30904, g30910, g30937, g31047, g31102, g31148, g31238, g31256, g31279,
g31280, g3136, g31363, g3141, g31498, g31510, g3159, g31621, g31695, g31729, g31750, g31764, g3177, g31772, g31778, g31836, g31862, g31883, g31884, g31942, g32002, g32014, g3206, g32170, g32192,
g32216, g32235, g32248, g32270, g32346, g32396, g32403, g32411, g3250, g32717, g32747, g3302, g33035, g3304, g33061, g33090, g33104, g33108, g33180, g3325, g33277, g33291, g33303, g33323, g33393,
g334, g33425, g33428, g33469, g33616, g3363, g33634, g3365, g33658, g33722, g33723, g33738, g33750, g33795, g33796, g3381, g33834, g33865, g33898, g33975, g33997, g33998, g34032, g34039, g34063,
g34066, g34109, g34178, g34223, g34228, g3426, g34291, g34331, g34342, g34344, g34424, g34492, g34508, g34575, g34598, g34640, g34641, g34675, g34715, g34758, g34775, g34779, g34861, g34876, g34901,
g34994, g35083, g35127, g35207, g3522, g35331, g35339, g35447, g35499, g35638, g35664, g35692, g35773, g35847, g35855, g3588, g35945, g36, g36002, g36015, g36069, g36139, g3617, g36170, g36260,
g36315, g3632, g36470, g36522, g36523, g36564, g36566, g36571, g36623, g3670, g36784, g36785, g36816, g3682, g3687, g3700, g37036, g37045, g37104, g37106, g37110, g3714, g3717, g37215, g37291,
g37361, g37445, g37570, g37616, g3765, g37722, g37730, g37846, g37865, g3789, g37893, g37917, g3794, g37946, g37962, g37976, g37990, g37994, g38042, g38073, g38126, g38128, g38129, g38195, g38227,
g38304, g38328, g38359, g38384, g38528, g38561, g38585, g38617, g38625, g38698, g38718, g3877, g38782, g38784, g38796, g38799, g38818, g38834, g38856, g38929, g38959, g38995, g38996, g39031, g39096,
g39235, g3926, g39265, g39293, g39317, g39340, g39346, g39366, g39368, g39395, g39396, g394, g39487, g39488, g3952, g39569, g39576, g39723, g39738, g39759, g39760, g39844, g39861, g39966, g39991,
g40011, g40038, g40186, g40198, g40244, g40254, g40288, g40329, g40383, g40387, g40483, g40487, g40508, g40556, g40609, g40627, g40644, g40667, g40670, g40706, g40742, g40745, g40799, g41004, g41180,
g41261, g41314, g41331, g41353, g41480, g41663, g41670, g41697, g41831, g41884, g41894, g41921, g4194, g42043, g4205, g42062, g42143, g42167, g4217, g4220, g42245, g4226, g42273, g42279, g42478,
g42537, g42581, g42745, g42811, g42823, g42855, g42869, g42895, g43054, g43080, g43155, g43222, g43223, g43283, g43300, g43355, g43360, g4338, g4339, g4340, g43594, g43614, g43640, g43676, g43718,
g43808, g43822, g43878, g43891, g43892, g439, g43908, g43957, g43986, g4410, g44284, g44425, g4444, g44450, g44451, g44456, g44529, g44545, g44563, g44568, g44589, g44638, g44700, g44701, g44713,
g44715, g44719, g44724, g44791, g44797, g448, g44894, g44912, g44916, g44918, g44944, g44979, g44999, g4501, g45075, g45097, g4517, g45179, g45183, g45206, g45217, g45256, g45261, g45264, g45292,
g45299, g453, g45312, g4533, g45337, g45379, g45474, g45475, g45497, g4561, g45758, g46112, g46157, g4617, g46281, g46299, g46547, g46550, g46576, g46656, g46668, g46682, g46763, g46774, g46806,
g46884, g46889, g4700, g47014, g4704, g47080, g47141, g4715, g47164, g4717, g47205, g47212, g47214, g4728, g47365, g47417, g47452, g47480, g47499, g476, g47695, g47704, g47742, g47767, g47831,
g47839, g47855, g47917, g47989, g4811, g48117, g48170, g48196, g48228, g48273, g48311, g48341, g48345, g48374, g48384, g48451, g48553, g48561, g48596, g4866, g48673, g48720, g48721, g48764, g48785,
g48801, g48825, g48841, g48855, g48875, g48910, g48919, g48954, g48957, g48983, g4911, g49114, g49135, g4917, g4922, g49222, g49223, g49320, g49359, g49360, g49480, g49512, g49513, g49537, g49542,
g49548, g49579, g4964, g49763, g49767, g49772, g49837, g49853, g49855, g49916, g5004, g50085, g50089, g50101, g50133, g50164, g50236, g50298, g50329, g50384, g50417, g5045, g50479, g50546, g50584,
g50585, g5065, g5067, g50748, g50755, g50781, g50797, g50806, g50904, g50914, g50918, g50950, g50973, g51136, g51254, g51255, g51312, g51355, g51390, g51401, g51402, g51417, g51448, g51450, g51491,
g51502, g51505, g51578, g51593, g51647, g5169, g51693, g5170, g51725, g51737, g51800, g51832, g51891, g52045, g5220, g52297, g52347, g52376, g52377, g52382, g524, g52422, g52448, g52502, g52571,
g52632, g52639, g52641, g52645, g52671, g52705, g5277, g52861, g53001, g5309, g53103, g53112, g53217, g53242, g53256, g53267, g53282, g53290, g53316, g53361, g53427, g53463, g5347, g53480, g53501,
g536, g53694, g53700, g53834, g5387, g53920, g53943, g54006, g54030, g5404, g54049, g54059, g54064, g54076, g54087, g54131, g5421, g54241, g54270, g54348, g5440, g54459, g54543, g54572, g54575,
g54583, g54590, g54602, g54608, g54714, g54778, g5480, g54826, g54895, g54936, g55015, g55033, g55034, g55093, g55130, g55135, g55152, g5519, g55202, g55257, g55378, g5539, g55415, g55421, g55503,
g55519, g55527, g55548, g55570, g55640, g55662, g55740, g55801, g55861, g56010, g56088, g5618, g56183, g56200, g56255, g56308, g56331, g56343, g56384, g56404, g56413, g56616, g56617, g56621, g56733,
g56759, g56760, g56795, g56832, g56909, g5692, g56980, g57033, g57130, g57415, g57436, g57497, g57547, g57601, g57620, g57635, g57752, g57756, g57769, g57801, g57864, g57865, g5803, g58158, g58166,
g58167, g58174, g58215, g58236, g58243, g5833, g5836, g5838, g58398, g58438, g58475, g58531, g58550, g58698, g58739, g58746, g58760, g58765, g58769, g58770, g58776, g58812, g58815, g58914, g58917,
g59006, g59007, g59058, g59068, g5907, g59076, g59077, g59094, g59160, g59203, g59230, g59269, g59270, g59279, g59296, g59297, g59299, g59308, g59354, g59383, g59615, g5962, g59663, g59713, g59719,
g598, g59839, g59888, g59893, g59926, g59930, g59951, g60030, g60089, g60138, g6029, g60308, g60316, g60420, g60544, g60569, g60578, g60649, g60658, g6068, g60712, g6084, g60942, g60947, g60968,
g6097, g60973, g60974, g60999, g61090, g61141, g61179, g61230, g6125, g61317, g61325, g6133, g61388, g61390, g61391, g6143, g61460, g61498, g61512, g61692, g61816, g6193, g61937, g62027, g62034,
g62110, g62142, g62169, g62225, g62276, g6230, g62320, g62338, g62348, g62493, g62634, g62707, g62765, g62821, g6283, g62837, g6289, g63000, g63033, g63154, g63169, g6319, g63274, g63338, g63343,
g63373, g63474, g63481, g63564, g63634, g63715, g63848, g6387, g63903, g64009, g64052, g6410, g64281, g64294, g64319, g64320, g64334, g64443, g64488, g64498, g64553, g64555, g64558, g64634, g64663,
g6468, g64894, g6493, g6496, g64991, g65002, g65087, g65212, g65241, g65249, g6532, g65347, g6544, g65447, g65461, g65478, g65486, g6551, g65687, g6570, g65729, g65734, g65737, g6575, g65766,
g65838, g65906, g66274, g66310, g66348, g66368, g66455, g66525, g66562, g6669, g66701, g66715, g66723, g66724, g66777, g66781, g6687, g67017, g67126, g67148, g672, g67229, g67232, g67239, g6729,
g67335, g67344, g67345, g67362, g67408, g67441, g67521, g67536, g67812, g67872, g67874, g68034, g68035, g68154, g68160, g68238, g68372, g68414, g68467, g68495, g6851, g68519, g6857, g68588, g68655,
g687, g68722, g68725, g68768, g68995, g69097, g691, g69204, g69216, g69275, g69362, g69745, g69783, g69801, g69882, g69924, g6999, g70000, g70017, g70034, g70065, g70085, g70104, g70127, g70242,
g70293, g70412, g70588, g70692, g70747, g70754, g70775, g7092, g70955, g7099, g71097, g7116, g71208, g71249, g7139, g71401, g71470, g71499, g71650, g71788, g71846, g71999, g72112, g72206, g72223,
g72313, g72354, g72374, g72388, g72445, g7265, g72729, g72746, g72752, g72755, g72833, g7293, g73101, g73160, g7317, g73485, g73525, g7355, g7380, g7385, g73912, g73927, g73973, g73974, g7406,
g74216, g7445, g74676, g74780, g74787, g7487, g7495, g75444, g75445, g7547, g75598, g75608, g75626, g75866, g76014, g76176, g76223, g76368, g76372, g7643, g76481, g76521, g76570, g76696, g76866,
g76904, g76928, g77028, g77033, g7711, g7717, g77418, g77593, g7760, g77637, g77735, g7779, g7787, g77961, g78047, g78121, g78242, g7853, g78562, g78596, g78641, g78770, g788, g78851, g79100,
g79242, g79282, g79285, g7936, g79553, g79718, g79903, g79938, g80199, g8056, g807, g8105, g8117, g8182, g8287, g8302, g8417, g8442, g8450, g8476, g8635, g8703, g8745, g8749, g8794

Regulon: maker-scaffold07098-snap-gene-0.18 targets
